# Two-component system - Mycoplasma mycoides subsp. mycoides izsam_mm5713
KEGG pathway mmyi02020
Organism: Mycoplasma mycoides subsp. mycoides izsam_mm5713 (Prokaryotes > Bacteria > Mycoplasmatota > Mycoplasma)
Projected from a reference pathway through KEGG orthologs, so not all of it need apply to this organism.
Class: Environmental Information Processing > Signal transduction

Genes:
mycmycITA_00523: phosphate binding protein [K02040]
dnaA (mycmycITA_00001): chromosomal replication initiator protein DnaA [K02313]
